Nonribosomal peptide structures - Blastomonas fulva
KEGG pathway bfw01054
Organism: Blastomonas fulva (Prokaryotes > Bacteria > Alphaproteobacteria > Blastomonas)
The steps and any description are KEGG's general ones. This genome's genes are matched to them by orthology.
Class: Metabolism > Metabolism of terpenoids and polyketides

## Genes
- B5J99_16860: aspartate racemase [K01779; EC 5.1.1.13]
